Organism: Chionis minor. Proteins placed by automatic annotation (unreviewed entries).

Member: leukotriene-A4 hydrolase (EC 3.3.2.6). Genes: Lta4h (CHIMIN_R10590, A0A7K7FQC8)
  leukotriene A4 + H2O = leukotriene B4 [RHEA:22324]

Pathway: leukotriene B4 biosynthesis (lipid metabolism) in Chionis minor.
